Organism: Psychrobacillus glaciei PB01, genome GCF_008973485.1 (Bacilli); 1 of 2 orthologous groups of one pathway present.

- AceB, Malate synthase (COG2225; EC 2.3.3.9): PB01_RS10240 (WP_151700120.1, 727 aa)
Not found in this genome: AceA (COG2224)

Pathway or system: TCA cycle, glyoxylate bypass.
